Glutathione metabolism in Gardnerella sp. DNF01162
Subsystem of 1973155.3 (emmamglass/bacterialvaginosis_interactions), a genome-scale metabolic model of Gardnerella sp. DNF01162. It holds 3 reactions and 2 genes.
The model file names no subsystems; reactions are grouped by the subsystem or pathway that their identifiers have in BiGG, VMH, KEGG or MetaCyc, so a group may be only a fragment of its pathway.
The model names genes by KEGG entries, such as dat:HRM2_06250. These are probably homologs, not this organism's own genes.

1. S-adenosylmethioninamine:cadaverine 3-aminopropyltransferase (rxn12049_c), EC 2.5.1.16
   Cadaverine + S-Adenosylmethioninamine ⇌ Aminopropylcadaverine + H+ + 5-Methylthioadenosine  (cytosol)
   Genes: dat:HRM2_06250

2. Cytosol Aminopeptidase (rxn31689_c), EC 3.4.11.1, 3.4.11.2, 3.4.11.23
   R-S-Cysteinylglycine + H2O ⇌ Glycine + R-S-Alanine  (cytosol)
   Genes: gva:HMPREF0424_1149

3. L-cysteinylglycine dipeptidase (rxn32991_c), EC 3.4.11.1, 3.4.11.2, 3.4.11.23
   Cys-Gly + H2O ⇌ Glycine + L-Cysteine  (cytosol)
   Genes: gva:HMPREF0424_1149